Peptidoglycan biosynthesis in Naegleria fowleri

Class: Cell wall biogenesis. Proteins placed by automatic annotation (unreviewed entries).

Other members. Genes: FDP41_010854 (A0A6A5CC02)
